Tyrosine metabolism - Faecalibacterium wellingii
KEGG pathway fah00350
Organism: Faecalibacterium wellingii (Prokaryotes > Bacteria > Clostridia > Faecalibacterium)
Projected from a reference pathway through KEGG orthologs, so not all of it need apply to this organism.
Only part of this genome's gene assignments is listed here.
Class: Metabolism > Amino acid metabolism

Reactions
- L-Tyrosine <=> 3-(4-Hydroxyphenyl)pyruvate. L-Tyrosine + 2-Oxoglutarate <=> 3-(4-Hydroxyphenyl)pyruvate + L-Glutamate (R00734, EC 2.6.1.9). Catalysed by histidinol-phosphate aminotransferase: hisC (MTP37_00870).
